Heme A biosynthesis in Sphingobium scionense

Class: Porphyrin-containing compound metabolism. Proteins placed by automatic annotation (unreviewed entries).

Sub-pathway: heme A from heme O
Step 1 of 1: heme a synthase (EC 1.17.99.9). Genes: ctaA (GGQ90_003086, A0A7W6PXT0)
  Fe(II)-heme o + 2 A + H2O = Fe(II)-heme a + 2 AH2 [RHEA:63388]
